L-phenylalanine biosynthesis in Megasphaera geminata F0357

Class: Amino-acid biosynthesis. Proteins placed by automatic annotation (unreviewed entries).

Sub-pathway: phenylpyruvate from prephenate
Step 1 of 1: prephenate dehydratase (EC 4.2.1.51). Genes: HMPREF0080_00093 (G9YEN4)
  prephenate + H(+) = 3-phenylpyruvate + CO2 + H2O [RHEA:21648]
